AMP biosynthesis via de novo pathway in Dendrothele bispora CBS 962.96

Class: Purine metabolism. Proteins placed by automatic annotation (unreviewed entries).

Sub-pathway: AMP from IMP
Step 1 of 2: adenylosuccinate synthase (EC 6.3.4.4). Genes: K435DRAFT_848436 (A0A4S8MV22)
  IMP + L-aspartate + GTP = N(6)-(1,2-dicarboxyethyl)-AMP + GDP + phosphate + 2 H(+) [RHEA:15753]
Step 2 of 2: adenylosuccinate lyase (EC 4.3.2.2). Genes: K435DRAFT_783776 (A0A4S8L6Y3)
  (2S)-2-[5-amino-1-(5-phospho-beta-D-ribosyl)imidazole-4-carboxamido]succinate = 5-amino-1-(5-phospho-beta-D-ribosyl)imidazole-4-carboxamide + fumarate [RHEA:23920]
  N(6)-(1,2-dicarboxyethyl)-AMP = fumarate + AMP [RHEA:16853]
